7-cyano-7-deazaguanine biosynthesis in Corallococcus terminator

Class: Purine metabolism. Proteins placed by automatic annotation (unreviewed entries).

Member: 6-carboxytetrahydropterin synthase (EC 4.1.2.50). Genes: D7V88_17375 (A0A3A8IT71), queD (D7V88_17365, A0A3A8ITH9)
  7,8-dihydroneopterin 3'-triphosphate + H2O = 6-carboxy-5,6,7,8-tetrahydropterin + triphosphate + acetaldehyde + 2 H(+) [RHEA:27966]
Member: 7-carboxy-7-deazaguanine synthase (EC 4.3.99.3). Genes: queE (D7V88_39605, A0A3A8HJP6)
  6-carboxy-5,6,7,8-tetrahydropterin + H(+) = 7-carboxy-7-carbaguanine + NH4(+) [RHEA:27974]
Member: 7-cyano-7-deazaguanine synthase (EC 6.3.4.20). Genes: queC (D7V88_18985, A0A3A8IRH2)
  7-carboxy-7-carbaguanine + NH4(+) + 2 ATP = 7-cyano-7-carbaguanine + 2 AMP + 2 diphosphate + 2 H(+) [RHEA:27982]
